Organism: Diacronema lutheri. Proteins placed by automatic annotation (unreviewed entries).

Other members. Genes: KFE25_005055 (A0A8J6C198)

Pathway: methylglyoxal degradation (secondary metabolite metabolism) in Diacronema lutheri.
